# Protein biosynthesis > ribosome biogenesis > small ribosomal subunit (SSU) > SSU proteome > component RPS20

Organism: Chenopodium quinoa
Source: MapMan bin assignment (PLAZA 5.0)

Genes assigned to this bin (2):
- AUR62016116
- LOC110692637 (40S ribosomal protein S20-2)

Identifier: 17.1.3.1.22
Parent bin: Protein biosynthesis > ribosome biogenesis > small ribosomal subunit (SSU) > SSU proteome
